L-tryptophan degradation via pyruvate pathway in Vibrio chagasii

Class: Amino-acid degradation. Proteins placed by automatic annotation (unreviewed entries).

Sub-pathway: indole and pyruvate from L-tryptophan
Step 1 of 1: tryptophanase (EC 4.1.99.1). Genes: tnaA (BTO10_13030, A0A2S7VDZ0)
  L-tryptophan + H2O = indole + pyruvate + NH4(+) [RHEA:19553]
